# Gastric acid secretion - Papio anubis (olive baboon)
KEGG pathway panu04971
Organism: Papio anubis (olive baboon) (Eukaryotes > Animals > Mammals > Primates)
Genes are placed on KEGG's reference pathway by orthology. The organism may not use every step.
Class: Organismal Systems > Digestive system

Interactions and regulation (reference wiring, genes placed by orthology)
- Key: -> activation, -| inhibition, => induced expression, =| repressed expression, --- binding, -+- dissociation, ..> indirect effect, -/- lost interaction, ... state change.
- Acetylcholine -> CHRM3
- CHRM3 -> GNAQ
- GNAQ -> PLCB1 group (PLCB1, PLCB4, PLCB2, PLCB3)
- PLCB1 group -> D-myo-Inositol 1,4,5-trisphosphate
- D-myo-Inositol 1,4,5-trisphosphate -> ITPR1/ITPR2/ITPR3
- Diacylglycerol -> PLCB1 group; PRKCA/PRKCB/PRKCG
- PRKCA/PRKCB/PRKCG -> EZR (phosphorylation)
- EZR --- ACTG1 group (ACTG1, ACTB, 101002597 [ACTB_G1], 103877695 [ACTB_G1], 110741987 [ACTB_G1])
- GAST -> CCKBR
- CCKBR -> GNAQ
- Calcium cation -> CALM2 group (CALM2, CALML5, CALML3, CALM1, CALM3, CALML6, CALML4)
- CALM2 group -> CAMK2B group (CAMK2B, CAMK2D, CAMK2A, CAMK2G, 116269450 [CAMK2], 116269451 [CAMK2]); MYLK4 group (MYLK4, MYLK3, MYLK, MYLK2)
- SST -> SSTR2
- SSTR2 -> GNAI3/GNAI2/GNAI1
- GNAI3/GNAI2/GNAI1 -| ADCY1 group (ADCY1, ADCY2, ADCY3, ADCY4, ADCY5, ADCY6, ADCY7, ADCY8, ADCY9)
- ADCY1 group -> 3',5'-Cyclic AMP
- 3',5'-Cyclic AMP -> PRKACA/PRKACB/PRKACG
- 3',5'-Cyclic AMP -> KCNE2/KCNQ1; KCNJ1 group (KCNJ1, KCNJ2, KCNJ10, KCNJ16) (indirect effect)
- PRKACA/PRKACB/PRKACG -> EZR (phosphorylation)
- Histamine -> HRH2
- HRH2 -> 101006785 [GNAS]/103887915 [GNAS]
- 101006785 [GNAS]/103887915 [GNAS] -> ADCY1 group

Genes
- MYLK4 (101007177): myosin light chain kinase family member 4 isoform X1 [K00907; EC 2.7.11.18]
- MYLK3 (101012839): myosin light chain kinase 3 isoform X1 [K00907; EC 2.7.11.18]
- MYLK (101016979): myosin light chain kinase, smooth muscle isoform X1 [K00907; EC 2.7.11.18]
- MYLK2 (101018714): myosin light chain kinase 2, skeletal/cardiac muscle [K00907; EC 2.7.11.18]
- ATP1A1 (101007483): sodium/potassium-transporting ATPase subunit alpha-1 isoform X1 [K01539; EC 7.2.2.13]
- ATP1A4 (101014462): sodium/potassium-transporting ATPase subunit alpha-4 isoform X1 [K01539; EC 7.2.2.13]
- ATP1A3 (101015462): sodium/potassium-transporting ATPase subunit alpha-3 [K01539; EC 7.2.2.13]
- ATP1A2 (103877144): sodium/potassium-transporting ATPase subunit alpha-2 [K01539; EC 7.2.2.13]
- ATP1B2 (101006275): sodium/potassium-transporting ATPase subunit beta-2 [K01540]
- ATP1B1 (101006820): sodium/potassium-transporting ATPase subunit beta-1 [K01540]
- ATP1B4 (101010604): protein ATP1B4 isoform X2 [K01540]
- ATP1B3 (101021451): sodium/potassium-transporting ATPase subunit beta-3 isoform X2 [K01540]
- ATP4A (101008375): potassium-transporting ATPase alpha chain 1 isoform X1 [K01542; EC 7.2.2.19]
- ATP4B (100998598): potassium-transporting ATPase subunit beta [K01543; EC 7.2.2.19]
- CALM2 (100997036): calmodulin-2 [K02183]
- CALML5 (100997835): calmodulin-like protein 5 [K02183]
- CALML3 (100998530): calmodulin-like protein 3 [K02183]
- CALM1 (101007101): calmodulin-1 isoform X1 [K02183]
- CALM3 (101011767): calmodulin-3 isoform X2 [K02183]
- CALML6 (101017532): calmodulin-like protein 6 [K02183]
- CALML4 (101019754): LOW QUALITY PROTEIN: calmodulin-like protein 4 [K02183]
- PRKCA (101016532): protein kinase C alpha type isoform X4 [K02677; EC 2.7.11.13]
- CHRM3 (101008907): muscarinic acetylcholine receptor M3 [K04131]
- HRH2 (101011429): histamine receptor H2 [K04150]
- CCKBR (101013761): cholecystokinin B receptor [K04195]
- SSTR2 (100303652): somatostatin receptor 2 [K04218]
- PRKACA (101020553): cAMP-dependent protein kinase catalytic subunit alpha isoform X2 [K04345; EC 2.7.11.11]
- PRKACB (101026251): cAMP-dependent protein kinase catalytic subunit beta isoform X15 [K04345; EC 2.7.11.11]
- PRKACG (101026282): cAMP-dependent protein kinase catalytic subunit gamma [K04345; EC 2.7.11.11]
- CAMK2B (101008925): calcium/calmodulin-dependent protein kinase type II subunit beta isoform X10 [K04515; EC 2.7.11.17]
- CAMK2D (101009984): calcium/calmodulin-dependent protein kinase type II subunit delta isoform X37 [K04515; EC 2.7.11.17]
- CAMK2A (101011087): calcium/calmodulin-dependent protein kinase type II subunit alpha isoform X1 [K04515; EC 2.7.11.17]
- CAMK2G (101019885): calcium/calmodulin-dependent protein kinase type II subunit gamma isoform X18 [K04515; EC 2.7.11.17]
- 116269450: calcium/calmodulin-dependent protein kinase type II subunit gamma-like isoform X1 [K04515; EC 2.7.11.17]
- 116269451: calcium/calmodulin-dependent protein kinase type II subunit gamma-like isoform X1 [K04515; EC 2.7.11.17]
- GNAI3 (101011013): guanine nucleotide-binding protein G(i) subunit alpha [K04630]
- GNAI2 (101011251): guanine nucleotide-binding protein G(i) subunit alpha-2 isoform X1 [K04630]
- GNAI1 (101020528): guanine nucleotide-binding protein G(i) subunit alpha-1 isoform X1 [K04630]
- 101006785: guanine nucleotide-binding protein G(s) subunit alpha [K04632]
- 103887915: guanine nucleotide-binding protein G(s) subunit alpha [K04632]
- GNAQ (101024177): guanine nucleotide-binding protein G(q) subunit alpha isoform X2 [K04634]
- KCNE2 (101024173): potassium voltage-gated channel Isk-related subfamily E member 2 [K04896]
- KCNK2 (103877952): potassium channel subfamily K member 2 isoform X1 [K04913]
- KCNK10 (100999098): potassium channel subfamily K member 10 [K04920]
- KCNQ1 (101004262): potassium voltage-gated channel subfamily KQT member 1 isoform X1 [K04926]
- ITPR1 (101017317): inositol 1,4,5-trisphosphate receptor type 1 isoform X1 [K04958]
- ITPR2 (101023200): inositol 1,4,5-trisphosphate receptor type 2 isoform X1 [K04959]
- ITPR3 (101001272): inositol 1,4,5-trisphosphate receptor type 3 isoform X1 [K04960]
- KCNJ1 (101001836): potassium inwardly-rectifying channel subfamily J member 1 [K04995]
- KCNJ2 (101000808): inward rectifier potassium channel 2 [K04996]
- KCNJ10 (101022028): ATP-sensitive inward rectifier potassium channel 10 [K05003]
- KCNJ16 (101000470): potassium inwardly-rectifying channel subfamily J member 16 [K05009]
- CFTR (100126675): cystic fibrosis transmembrane conductance regulator [K05031; EC 5.6.1.6]
- SST (100303656): somatostatin [K05237]
- ACTG1 (100997319): actin, cytoplasmic 2 [K05692]
- 101002597: actin, cytoskeletal 4-like [K05692]
- ACTB (101026869): actin, cytoplasmic 1 [K05692]
- 103877695: LOW QUALITY PROTEIN: actin, alpha skeletal muscle-like [K05692]
- 110741987: LOW QUALITY PROTEIN: actin-like [K05692]
- SLC9A1 (101025420): sodium/hydrogen exchanger 1 [K05742]
- PLCB1 (100998763): 1-phosphatidylinositol 4,5-bisphosphate phosphodiesterase beta-1 isoform X1 [K05858; EC 3.1.4.11]
- PLCB4 (100999120): 1-phosphatidylinositol 4,5-bisphosphate phosphodiesterase beta-4 isoform X5 [K05858; EC 3.1.4.11]
- PLCB2 (101010000): 1-phosphatidylinositol 4,5-bisphosphate phosphodiesterase beta-2 isoform X4 [K05858; EC 3.1.4.11]
- PLCB3 (101012903): 1-phosphatidylinositol 4,5-bisphosphate phosphodiesterase beta-3 [K05858; EC 3.1.4.11]
- EZR (101019262): ezrin isoform X1 [K08007]
- ADCY1 (100998237): adenylate cyclase type 1 [K08041; EC 4.6.1.1]
- ADCY2 (101006754): adenylate cyclase type 2 isoform X1 [K08042; EC 4.6.1.1]
- ADCY3 (101006469): adenylate cyclase type 3 isoform X1 [K08043; EC 4.6.1.1]
- ADCY4 (101021139): adenylate cyclase type 4 isoform X1 [K08044; EC 4.6.1.1]
- ADCY5 (101014828): adenylate cyclase type 5 [K08045; EC 4.6.1.1]
- ADCY6 (101008785): adenylate cyclase type 6 isoform X3 [K08046; EC 4.6.1.1]
- ADCY7 (101000833): adenylate cyclase type 7 isoform X1 [K08047; EC 4.6.1.1]
- ADCY8 (101007115): adenylate cyclase type 8 isoform X3 [K08048; EC 4.6.1.1]
- ADCY9 (101004325): adenylate cyclase type 9 isoform X2 [K08049; EC 4.6.1.1]
- GAST (101006047): gastrin [K13768]
- SLC4A2 (100997428): solute carrier family 4 (anion exchanger), member 2 [K13855]
- SLC9A4 (101005788): solute carrier family 9 (sodium/hydrogen exchanger), member 4 [K13961]
- SLC26A7 (101010865): solute carrier family 26 (anion exchange transporter), member 7 [K13962]
- CA2 (101026583): carbonic anhydrase 2 [K18245; EC 4.2.1.1]
- PRKCB (101009865): protein kinase C beta type isoform X1 [K19662; EC 2.7.11.13]
- PRKCG (100137333): protein kinase C gamma type [K19663; EC 2.7.11.13]
